Purine nucleoside salvage in Saccharopolyspora karakumensis

Class: Purine metabolism. Proteins placed by automatic annotation (unreviewed entries).

Member: purine-nucleoside phosphorylase (EC 2.4.2.1). Genes: E1202_24060 (A0A4R5BJV1)
  a purine 2'-deoxy-D-ribonucleoside + phosphate = a purine nucleobase + 2-deoxy-alpha-D-ribose 1-phosphate [RHEA:36431]
